Brast04G095100 targets
Brachypodium stacei, PlantRegMap

Method: promoter scan with the factor's binding motif, no further support

Genes with the motif in their promoter (253):
Brast03G211500, Brast02G381800, Brast05G116800, Brast03G035500, Brast01G183100, Brast01G385900, Brast10G190200, Brast01G069500, Brast02G307600, Brast10G127500, Brast01G236600, Brast04G144000, Brast02G176300, Brast01G195300, Brast03G198700, Brast04G040500, Brast08G238900, Brast10G174700, Brast07G017800, Brast08G249800, Brast03G098500, Brast09G019500, Brast05G280100, Brast02G058400, Brast09G173100,
Brast02G290800, Brast06G119600, Brast08G079500, Brast01G120600, Brast09G130600, Brast02G231400, Brast03G202100, Brast01G047500, Brast10G070000, Brast07G005200, Brast10G150000, Brast02G351700, Brast05G106400, Brast01G114900, Brast03G063100, Brast09G159400, Brast01G374800, Brast01G372900, Brast04G332700, Brast04G196200, Brast10G152000, Brast08G041200, Brast07G011200, Brast06G172000, Brast10G178900,
Brast10G068400, Brast01G089400, Brast07G022900, Brast07G017900, Brast02G335500, Brast09G075900, Brast06G088600, Brast10G147800, Brast04G210800, Brast01G318700, Brast10G167600, Brast10G101300, Brast06G169900, Brast03G096800, Brast03G295000, Brast08G144200, Brast05G131400, Brast05G229700, Brast10G163500, Brast03G033000, Brast07G235300, Brast08G028500, Brast01G302600, Brast01G303700, Brast07G018600,
Brast02G037200, Brast05G239000, Brast05G057700, Brast08G182600, Brast07G129300, Brast03G253700, Brast02G047500, Brast01G377000, Brast06G035800, Brast09G223400, Brast01G357400, Brast10G143500, Brast01G230500, Brast03G026800, Brast08G227600, Brast03G197500, Brast06G028600, Brast04G208100, Brast07G042000, Brast07G005300, Brast01G384500, Brast09G017700, Brast10G002100, Brast09G043700, Brast10G006200,
Brast01G255100, Brast04G312100, Brast07G098200, Brast05G003700, Brast01G295700, Brast01G290200, Brast02G040200, Brast06G059200, Brast05G086600, Brast03G161000, Brast09G100100, Brast01G145200, Brast02G148200, Brast05G277100, Brast07G040600, Brast05G218900, Brast04G279100, Brast05G132800, Brast03G072100, Brast02G179000, Brast01G239100, Brast10G013100, Brast01G330300, Brast04G234500, Brast10G023200,
Brast09G168400, Brast01G319100, Brast03G089000, Brast03G067500, Brast06G117300, Brast02G293900, Brast03G054000, Brast09G119200, Brast07G077700, Brast03G016800, Brast04G275100, Brast05G104900, Brast08G167900, Brast04G231200, Brast07G088800, Brast01G053300, Brast03G132800, Brast01G045400, Brast08G207000, Brast08G018500, Brast01G009600, Brast02G257300, Brast01G047600, Brast03G051100, Brast09G246600,
Brast08G217000, Brast08G171900, Brast07G128300, Brast03G235900, Brast08G219100, Brast10G141800, Brast04G144100, Brast09G092600, Brast01G342600, Brast01G266600, Brast06G186600, Brast03G159200, Brast01G294600, Brast04G023500, Brast08G198100, Brast10G116500, Brast03G209000, Brast02G220000, Brast09G271100, Brast02G028300, Brast07G191400, Brast08G083500, Brast01G132900, Brast01G314700, Brast02G208000,
Brast02G044100, Brast03G151600, Brast04G315700, Brast03G076000, Brast02G213400, Brast07G156000, Brast08G153100, Brast02G012600, Brast07G089100, Brast08G023000, Brast05G283200, Brast06G184100, Brast05G103100, Brast04G089400, Brast10G112700, Brast04G007300, Brast02G200800, Brast04G034900, Brast08G237000, Brast09G162900, Brast07G067200, Brast07G101200, Brast01G391300, Brast03G022700, Brast03G117300,
Brast01G290300, Brast07G215000, Brast01G271100, Brast04G007200, Brast03G090300, Brast10G022000, Brast01G125500, Brast04G269600, Brast03G223300, Brast02G371500, Brast01G028600, Brast10G159200, Brast01G374300, Brast10G041000, Brast08G227000, Brast01G095700, Brast08G224500, Brast04G002200, Brast02G060700, Brast04G256300, Brast06G010000, Brast05G223100, Brast10G008900, Brast01G005600, Brast10G023700,
Brast04G241800, Brast03G196400, Brast01G145300, Brast10G101500, Brast01G025200, Brast01G266500, Brast03G304500, Brast05G201500, Brast04G022000, Brast08G113500, Brast04G150000, Brast02G250200, Brast07G173700, Brast04G145600, Brast09G151600, Brast07G042800, Brast02G315000, Brast01G277500, Brast05G071600, Brast05G038800, Brast04G297300, Brast08G237100, Brast01G012600, Brast04G225800, Brast01G395200,
Brast01G103400, Brast07G002000, Brast01G028400
